MapMan bin: RNA biosynthesis > transcriptional regulation > NF-Y transcription factor complex
Species: Oryza sativa ssp. japonica
Database: MapMan bin assignment (PLAZA 5.0)
Identifier: 15.5.49
Parent bin: RNA biosynthesis > transcriptional regulation
Child terms with annotated genes: RNA biosynthesis > transcriptional regulation > NF-Y transcription factor complex > component NF-YA (11); RNA biosynthesis > transcriptional regulation > NF-Y transcription factor complex > component NF-YB (10); RNA biosynthesis > transcriptional regulation > NF-Y transcription factor complex > component NF-YC (7)

RNA biosynthesis > transcriptional regulation > NF-Y transcription factor complex > component NF-YA (11):
LOC4352811, LOC4348557, LOC4343866, LOC4331796, LOC4333575, LOC9270863, LOC4333806, LOC4352778, LOC4333094, LOC4344874, LOC4342440

RNA biosynthesis > transcriptional regulation > NF-Y transcription factor complex > component NF-YB (10):
- LOC9268669 (nuclear transcription factor Y subunit B-3-like)
- LOC4330587 (nuclear transcription factor Y subunit B-1-like)
- LOC4343856 (nuclear transcription factor Y subunit B-10-like)
- LOC9268285 (nuclear transcription factor Y subunit B-2-like)
- LOC4340772 (nuclear transcription factor Y subunit B-10-like)
- LOC4333105 (nuclear transcription factor Y subunit B-8-like)
- LOC4330586 (nuclear transcription factor Y subunit B-3)
- LOC9266773 (nuclear transcription factor Y subunit B-1)
- LOC4339676 (nuclear transcription factor Y subunit B-4-like)
- LOC4344784 (nuclear transcription factor Y subunit B-11-like)

RNA biosynthesis > transcriptional regulation > NF-Y transcription factor complex > component NF-YC (7):
LOC107278593, LOC112936059, LOC4328444, LOC4341785, LOC4345928, LOC4347391, LOC9266204
